Organism: Homo sapiens
Evidence: text mining, prediction, high-throughput screens or automatic expansion of pathway diagrams; not curated as such by hand

Text-mined or predicted regulation:
- Transcription factors without a cited paper, each regulates transcription of [this gene product]: E2F4 [RegNetwork, TRED, DoRothEA confidence D]; EGR1 [HOCOMOCO, PAZAR, DoRothEA confidence C]; TFAP2C [PAZAR, DoRothEA confidence D]

Intercellular roles and location: intracellular, plasma membrane

Target: CCDC78
Identifier: A2IDD5
Protein name: Coiled-coil domain-containing protein 78